2-oxoglutarate decarboxylation to succinyl-CoA

Organism: Volvox carteri
Source: VcarteriCyc enzyme list, placed on PMN pathways by enzyme name (computationally predicted pathway/genome database)

Reaction steps:
1. 2-oxoglutarate + a [2-oxoglutarate dehydrogenase E2 protein] N6-lipoyl-L-lysine + H+ => a [2-oxoglutarate dehydrogenase E2 protein] N6-S-succinyldihydrolipoyl-L-lysine + CO2 (EC 1.2.4.2; 2OXOGLUTDECARB-RXN)
   enzyme: 2-oxoglutarate decarboxylase, encoded by Vocar.0043s0062
   follows step 3
2. coenzyme A + a [2-oxoglutarate dehydrogenase E2 protein] N6-S-succinyldihydrolipoyl-L-lysine => succinyl-CoA + a [2-oxoglutarate dehydrogenase E2 protein] N6-dihydrolipoyl-L-lysine (EC 2.3.1.61; RXN0-1147)
   enzyme: dihydrolipoyltranssuccinylase, encoded by Vocar.0067s0006, Vocar.0015s0214
3. a [2-oxoglutarate dehydrogenase E2 protein] N6-dihydrolipoyl-L-lysine + NAD+ => a [2-oxoglutarate dehydrogenase E2 protein] N6-lipoyl-L-lysine + NADH + H+ (EC 1.8.1.4; RXN-7716)
   no enzyme is linked to this step in the database

Genes (3): Vocar.0043s0062, Vocar.0067s0006, Vocar.0015s0214

Identifier: PWY-5084
Synonyms: 2-oxoglutarate dehydrogenase complex; 2-ketoglutarate dehydrogenase complex; 2-oxoglutarate dehydrogenase system; 2-ketoglutarate dehydrogenase system; α-ketoglutarate dehydrogenase system
Pathway class: Respiration
Evidence in the reference record: experimental

Summary (from the reference record of this pathway):
General Information: 2-oxo acid dehydrogenase complexes convert 2-oxo acids to the corresponding acyl-CoA derivatives and produce NADH and CO2 in an irreversible reaction. Five members of this family are known at present, including the pyruvate decarboxylase complex (PDHC, see pyruvate decarboxylation to acetyl CoA), the α-ketoglutarate dehydrogenase complex (OGDHC; this pathway) and the glycine decarboxylase complex (GDHC; see photorespiration). They all function at strategic points in (usually aerobic) catabolic pathways and are subject to stringent control [PMID 9655933]. With the exception of GDHC, the 2-oxo acid dehydrogenase complexes share a common structure. They consist of three main components, namely a 2-oxo acid dehydrogenase (E1), a dihydrolipoamide acyltransferase (E2), and dihydrolipoamide dehydrogenase (E3). In mitochondria, the E1 component is a heterodimer composed of two subunits. E1, which contains a thiamin diphosphate cofactor, catalyzes the binding of the 2-oxo acid to the lipoyl group of E2, which then transfers an acyl group (the nature of the acyl group depends on the particular enzyme) to coenzyme A, forming an acyl-CoA, while reducing the lipoyl group to dihydrolipoyl. E3 then transfers the protons to NAD+, forming NADH and restoring the dihydrolipoyllysine group back to lipoyllysine. The pathway illustrated here presents the reactions catalyzed by the α-ketoglutarate dehydrogenase complex, a key enzyme of the TCA cycle II (plants and fungi). These reactions are summarized by the general reaction 2-oxoglutarate + coenzyme A + NAD+ → succinyl-CoA + CO2 + NADH.
